Cofactor and Prosthetic Group Biosynthesis in Xenorhabdus poinarii G6
Subsystem of KBase model GCF_000968175.1, a genome-scale metabolic model of Xenorhabdus poinarii G6. It holds 5 reactions and 6 genes.
The model file names no subsystems; reactions are grouped by the subsystem or pathway that their identifiers have in BiGG, VMH, KEGG or MetaCyc, so a group may be only a fragment of its pathway.

1. Biotin synthase, EC 2.8.1.6
   S-Adenosyl-L-methionine + S + Dethiobiotin => L-Methionine + H+ + BIOT + 5'-Deoxyadenosine  (cytosol)
   Genes: XPG1_RS10415

2. 2C-methyl-D-erythritol 2,4 cyclodiphosphate dehydratase
   NADH + H+ + 2-C-methyl-D-erythritol2-4-cyclodiphosphate => H2O + NAD + 1-Hydroxy-2-methyl-2-butenyl 4-diphosphate  (cytosol)
   Genes: XPG1_RS04960

3. protoporphyrinogen oxidase (anaerobic), EC 1.3.3.4
   3 Fumarate + ProtoporphyrinogenIX <=> 3 Succinate + Protoporphyrin  (cytosol)
   Genes: XPG1_RS13800

4. thiazole phosphate synthesis
   ATP + L-Tyrosine + L-Cysteine + 1-deoxy-D-xylulose5-phosphate => H2O + CO2 + PPi + AMP + L-Alanine + 2 H+ + 4-Methyl-5--2-phosphoethyl-thiazole + 4-Hydroxy-benzylalcohol  (cytosol)
   Genes: XPG1_RS14185 and XPG1_RS14175 and XPG1_RS14180

5. S-adenosylmethione:2-demethylmenaquinone methyltransferase
   S-Adenosyl-L-methionine + 2-Demethylmenaquinone 8 => S-Adenosyl-homocysteine + H+ + Menaquinone 8  (cytosol)

Genes: XPG1_RS10415, XPG1_RS04960, XPG1_RS13800, XPG1_RS14185, XPG1_RS14175, XPG1_RS14180